Threonine and Lysine Metabolism in Alteromonas stellipolaris LMG 21861
Subsystem of EMBL GEMs Alteromonas stellipolaris LMG 21861, a genome-scale metabolic model of Alteromonas stellipolaris LMG 21861. It holds 14 reactions and 20 genes.
The model file names no subsystems; reactions are grouped by the subsystem or pathway that their identifiers have in BiGG, VMH, KEGG or MetaCyc, so a group may be only a fragment of its pathway.

reaction | equation | compartment | EC | gene rule | PMID
Aspartate kinase | L-Aspartate + ATP <=> 4-Phospho-L-aspartate + ADP | cytosol | 2.7.2.4 | WP_057789858.1 or WP_057793815.1 | -
Aspartate-semialdehyde dehydrogenase | L-Aspartate 4-semialdehyde + NADP+ + Phosphate <=> 4-Phospho-L-aspartate + H+ + NADPH | cytosol | 1.2.1.11 | WP_057790969.1 or WP_057792909.1 | -
L-allo-threonine dehydrogenase | L-Allo-threonine + NADP+ <=> L-2-Amino-3-oxobutanoate + H+ + NADPH | cytosol | 1.1.1.381 | AVL56_RS13485 or WP_057790812.1 | -
Homoserine dehydrogenase (NADPH) | L-Homoserine + NADP+ <=> L-Aspartate 4-semialdehyde + H+ + NADPH | cytosol | 1.1.1.3 | WP_057789858.1 | -
Dihydrodipicolinate synthase | L-Aspartate 4-semialdehyde + Pyruvate => 2,3-Dihydrodipicolinate + H+ + 2 H2O | cytosol | - | WP_057792030.1 or WP_057794630.1 | -
Dihydrodipicolinate reductase (NADPH) | 2,3-Dihydrodipicolinate + H+ + NADPH => NADP+ + 2,3,4,5-Tetrahydrodipicolinate | cytosol | 1.3.1.26 | dapB | -
Tetrahydrodipicolinate succinylase | H2O + Succinyl-CoA + 2,3,4,5-Tetrahydrodipicolinate => CoA + N-Succinyl-2-L-amino-6-oxoheptanedioate | cytosol | 2.3.1.117 | dapD or WP_057793343.1 | -
Succinyldiaminopimelate transaminase | 2-Oxoglutarate + N-Succinyl-LL-2,6-diaminoheptanedioate <=> L-Glutamate + N-Succinyl-2-L-amino-6-oxoheptanedioate | cytosol | 2.6.1.17 | WP_057794390.1 | -
Homoserine kinase | ATP + L-Homoserine => ADP + H+ + O-Phospho-L-homoserine | cytosol | 2.7.1.39 | WP_057789860.1 | -
Threonine synthase | H2O + O-Phospho-L-homoserine => Phosphate + L-Threonine | cytosol | 4.2.3.1 | WP_057789862.1 | -
Succinyl-diaminopimelate desuccinylase | H2O + N-Succinyl-LL-2,6-diaminoheptanedioate => LL-2,6-Diaminoheptanedioate + Succinate | cytosol | 3.5.1.18 | WP_057790366.1 or WP_057793004.1 or dapE | -
Diaminopimelate epimerase | LL-2,6-Diaminoheptanedioate <=> Meso-2,6-Diaminoheptanedioate | cytosol | 5.1.1.7 | dapF | -
Diaminopimelate decarboxylase | Meso-2,6-Diaminoheptanedioate + H+ => CO2 + L-Lysine | cytosol | 4.1.1.20 | WP_013785916.1 | -
Lysine decarboxylase | H+ + L-Lysine => 1,5-Diaminopentane + CO2 | cytosol | 4.1.1.18 | WP_057790397.1 | -